Organism: Eragrostis tef

Inferred computationally, by protein orthology, from the curated rice pathway; names of forms and residue numbers follow that pathway's proteins.

Steps in order:

Step 1. Formation of GABA
Inputs: L-Glu
Outputs: CO2 + GABA
Compartment: cytosol
Catalysed by: GAD, glutamate decarboxylase activity (EC 4.1.1.15)
Where:
  L-Glu = L-glutamate(1-)
  GABA = gamma-aminobutyric acid zwitterion
  GAD = any of Homologues of Glutamate decarboxylase, Et_7B_055514
  Homologues of Glutamate decarboxylase = any of Et_8B_059993, Et_8A_057634
Next: step 2

Step 2. Formation of succinic semialdehyde
Inputs: GABA + PYR
Outputs: L-Ala + SUCCSA
Compartment: mitochondrial matrix
Catalysed by: GABA-T [mitochondrion], 4-aminobutyrate:pyruvate transaminase activity (EC 2.6.1.96)
Where:
  PYR = pyruvate
  L-Ala = L-alanine zwitterion
  SUCCSA = 4-oxobutanoate
  GABA-T = any of Homologues of GABA-T1, Homologues of GABA-T3
  Homologues of GABA-T1 = any of Et_7B_054709, Et_7A_052072
  Homologues of GABA-T3 = any of Et_8B_059470, Et_8A_057101
Next: step 3

Step 3. Formation of succinate
Inputs: H2O + NAD+ [mitochondrial matrix] + SUCCSA [mitochondrial matrix]
Outputs: SUCCA [mitochondrial matrix] + NADH [mitochondrial matrix]
Catalysed by: Homologues of Succinate-semialdehyde dehydrogenase [mitochondrion], succinate-semialdehyde dehydrogenase (NAD+) activity (EC 1.2.1.24)
Where:
  SUCCA = succinate(2-)
  Homologues of Succinate-semialdehyde dehydrogenase = any of Et_1B_012201, Et_1A_007406

Genes (9): Et_1A_007406, Et_1B_012201, Et_7A_052072, Et_7B_054709, Et_7B_055514, Et_8A_057101, Et_8A_057634, Et_8B_059470, Et_8B_059993

Name of the pathway: Glutamate degradation
Plant Reactome R-ETE-1119458; GO: GABA shunt (GO:0006540)

Parent pathway: Amino acid catabolism